NAD biosynthesis in Mesomycoplasma hyopneumoniae 168-L

Genome GCF_000400855.1 (Mycoplasmota); 4 of 9 orthologous groups present.

- PncB, Nicotinate phosphoribosyltransferase (COG1488; EC 6.3.4.21): MHP168L_RS02155 (WP_014579832.1, 337 aa)
- NadD, Nicotinate mononucleotide adenylyltransferase (COG1057; EC 2.7.7.18): MHP168L_RS02605 (WP_014579895.1, 361 aa)
- NadE, NAD+ synthase (COG0171; EC 6.3.1.5): MHP168L_RS02590 (WP_011206305.1, 246 aa)
- PncC, Nicotinamide mononucleotide deamidase (COG1546; EC 3.5.1.42): MHP168L_RS00835 (WP_014579633.1, 411 aa)
Not found in this genome: NadB (COG0029), NadA (COG0379), NadC (COG0157), NadR (COG1056), NadR3 (COG3172)
